Type IVB secretion/DNA transfer system in Chamaesiphon minutus PCC 6605

Genome GCF_000317145.1 (Cyanobacteriota); 1 of 7 orthologous groups present.

- DotG, Type IVB secretion/DNA transfer system protein DotG/IcmE, contains pentapeptide repeats (COG1357): CHA6605_RS01625 (WP_015157812.1, 85 aa), CHA6605_RS03065 (WP_015158081.1, 237 aa), CHA6605_RS03080 (WP_015158084.1, 129 aa), CHA6605_RS03100 (WP_157259747.1, 108 aa), CHA6605_RS03520 (WP_015158173.1, 297 aa), CHA6605_RS03780 (WP_015158223.1, 215 aa), CHA6605_RS03985 (WP_315874935.1, 150 aa), CHA6605_RS11190 (WP_015159568.1, 405 aa), CHA6605_RS12830 (WP_015159869.1, 384 aa), CHA6605_RS13250 (WP_015159952.1, 517 aa), CHA6605_RS14440 (WP_015160187.1, 168 aa), CHA6605_RS15295 (WP_051038890.1, 144 aa), CHA6605_RS15425 (WP_051038892.1, 175 aa), CHA6605_RS16135 (WP_015160484.1, 295 aa), CHA6605_RS16260 (WP_015160508.1, 332 aa), CHA6605_RS16770 (WP_015160598.1, 99 aa), CHA6605_RS19500 (WP_198288375.1, 253 aa), CHA6605_RS19575 (WP_015161129.1, 278 aa), CHA6605_RS21125 (WP_015161419.1, 193 aa), CHA6605_RS23900 (WP_015161947.1, 173 aa), CHA6605_RS24245 (WP_015162017.1, 545 aa), CHA6605_RS24320 (WP_015162029.1, 256 aa), CHA6605_RS26500 (WP_198288403.1, 287 aa), CHA6605_RS28075 (WP_015162736.1, 373 aa), CHA6605_RS28985 (WP_015328733.1, 381 aa), CHA6605_RS31125 (WP_015157697.1, 586 aa), CHA6605_RS31195 (WP_015158102.1, 377 aa), CHA6605_RS31585 (WP_232432258.1, 173 aa), CHA6605_RS31625 (WP_015160050.1, 170 aa), CHA6605_RS31750 (WP_015160622.1, 263 aa), CHA6605_RS31935 (WP_015161483.1, 384 aa), CHA6605_RS32120 (WP_232432148.1, 165 aa), CHA6605_RS35875 (WP_015162025.1, 390 aa)
Not found in this genome: DotC (COG6034), DotD (COG6035), DotE (COG6036), DotF (COG6037), DotH (COG6038), DotN (COG6039)
